Organism: Chara braunii
Source: MapMan bin assignment (PLAZA 5.0)

Genes assigned to this bin (2):
- CBR_g27938
- CBR_g29697

MapMan bin: Cellular respiration > oxidative phosphorylation > cytochrome c oxidase complex > accessory assembly components > component COX19
Identifier: 2.4.5.2.7
Parent bin: Cellular respiration > oxidative phosphorylation > cytochrome c oxidase complex > accessory assembly components
